Protein homeostasis > proteolysis > serine-type peptidase activities > chloroplast Clp-type protease complex > adaptor component ClpS
Carica papaya, MapMan bin assignment (PLAZA 5.0)

Identifier: 19.4.2.9.6
Parent bin: Protein homeostasis > proteolysis > serine-type peptidase activities > chloroplast Clp-type protease complex

Genes assigned to this bin (1):
- Cpa.g.sc1.209
